# C5-Branched dibasic acid metabolism - Saccharibacillus brassicae
KEGG pathway saca00660
Organism: Saccharibacillus brassicae (Prokaryotes > Bacteria > Bacilli > Saccharibacillus)
Projected from a reference pathway through KEGG orthologs, so not all of it need apply to this organism.
Class: Metabolism > Carbohydrate metabolism

Isoleucine biosynthesis, pyruvate => 2-oxobutanoate (module M00535, partly present)
(1) Pyruvate => (R)-2-Methylmalate. Reaction R07399. No gene is listed for this step.
(2) (R)-2-Methylmalate <=> 2-Methylmaleate. (R)-2-Methylmalate <=> 2-Methylmaleate + H2O (R03896, EC 4.2.1.35). Catalysed by 3-isopropylmalate/(R)-2-methylmalate dehydratase large subunit: leuC (FFV09_00475); 3-isopropylmalate/(R)-2-methylmalate dehydratase small subunit: leuD (FFV09_00470).
(3) 2-Methylmaleate <=> D-erythro-3-Methylmalate. 2-Methylmaleate + H2O <=> D-erythro-3-Methylmalate (R03898, EC 4.2.1.35). Catalysed by 3-isopropylmalate/(R)-2-methylmalate dehydratase large subunit: leuC; 3-isopropylmalate/(R)-2-methylmalate dehydratase small subunit: leuD.
(4) D-erythro-3-Methylmalate <=> 2-Oxobutanoate. 2-Oxobutanoate + CO2 + NADH + H+ <=> D-erythro-3-Methylmalate + NAD+ (R00994, EC 1.1.1.85). Catalysed by 3-isopropylmalate dehydrogenase: leuB (FFV09_17480).

Further reactions
Pyruvate => (S)-2-Acetolactate. (S)-2-Acetolactate + CO2 <=> 2 Pyruvate (R00226, EC 2.2.1.6). Catalysed by acetolactate synthase I/II/III large subunit: ilvB (FFV09_17455); acetolactate synthase I/III small subunit: ilvN (FFV09_17460).
Itaconate <=> Itaconyl-CoA. ATP + Itaconate + CoA <=> ADP + Orthophosphate + Itaconyl-CoA (R02404, EC 6.2.1.5). Catalysed by succinyl-CoA synthetase alpha subunit: sucD (FFV09_19500); succinyl-CoA synthetase beta subunit: sucC (FFV09_19495).
